# Multi-process regulation > G-protein-dependent signalling > heterotrimeric G-protein complex

Organism: Solanum lycopersicum
Source: MapMan bin assignment (PLAZA 5.0)

Multi-process regulation > G-protein-dependent signalling > heterotrimeric G-protein complex > canonical component alpha (GPA) (1):
GPA1

Multi-process regulation > G-protein-dependent signalling > heterotrimeric G-protein complex > non-canonical component alpha (XLG) (5):
- Solyc03g097980.4
- LOC101256539 (extra-large guanine nucleotide-binding protein 1)
- LOC101258203 (extra-large guanine nucleotide-binding protein 1-like)
- LOC101250038 (extra-large guanine nucleotide-binding protein 3)
- Solyc08g005310.4

Multi-process regulation > G-protein-dependent signalling > heterotrimeric G-protein complex > component beta (1):
LOC101252441

Multi-process regulation > G-protein-dependent signalling > heterotrimeric G-protein complex > component gamma (4):
- LOC101251007 (guanine nucleotide-binding protein subunit gamma 3)
- LOC101259726 (guanine nucleotide-binding protein subunit gamma 2)
- LOC101260574 (guanine nucleotide-binding protein subunit gamma 1)
- Solyc08g005950.2

Identifier: 27.9.2
Parent bin: Multi-process regulation > G-protein-dependent signalling
Child terms with annotated genes: Multi-process regulation > G-protein-dependent signalling > heterotrimeric G-protein complex > canonical component alpha (GPA) (1); Multi-process regulation > G-protein-dependent signalling > heterotrimeric G-protein complex > non-canonical component alpha (XLG) (5); Multi-process regulation > G-protein-dependent signalling > heterotrimeric G-protein complex > component beta (1); Multi-process regulation > G-protein-dependent signalling > heterotrimeric G-protein complex > component gamma (4)
